Pathway: Nicotinate and nicotinamide metabolism - Vibrio qinghaiensis
KEGG pathway vqi00760
Organism: Vibrio qinghaiensis (Prokaryotes > Bacteria > other Gammaproteobacteria > Vibrio)
The steps and any description are KEGG's general ones. This genome's genes are matched to them by orthology.
Class: Metabolism > Metabolism of cofactors and vitamins

NAD biosynthesis, aspartate => quinolinate => NAD (module M00115, complete in this genome):
Step 1: L-Aspartate => Iminoaspartate. L-Aspartate + Oxygen <=> Iminoaspartate + Hydrogen peroxide (R00481, EC 1.4.3.16). Catalysed by L-aspartate oxidase: CCZ37_10810.
Step 2: Iminoaspartate => Quinolinate. Quinolinate + 2 H2O + Orthophosphate <=> Iminoaspartate + Glycerone phosphate (R04292, EC 2.5.1.72). Catalysed by quinolinate synthase: CCZ37_05030.
Step 3: Quinolinate => Nicotinate D-ribonucleotide. Nicotinate D-ribonucleotide + Diphosphate + CO2 <=> Quinolinate + 5-Phospho-alpha-D-ribose 1-diphosphate (R03348, EC 2.4.2.19). Catalysed by nicotinate-nucleotide pyrophosphorylase (carboxylating): CCZ37_02420.
Step 4: Nicotinate D-ribonucleotide <=> Deamino-NAD+. ATP + Nicotinate D-ribonucleotide <=> Diphosphate + Deamino-NAD+ (R03005, EC 2.7.7.18). Catalysed by nicotinate-nucleotide adenylyltransferase: CCZ37_14815.
Step 5: Deamino-NAD+ => NAD+. ATP + Deamino-NAD+ + Ammonia <=> AMP + Diphosphate + NAD+ (R00189, EC 6.3.1.5). Catalysed by NAD+ synthase: CCZ37_14810.

Further reactions:
* Nicotinate D-ribonucleotide => Nicotinate D-ribonucleoside. Nicotinate D-ribonucleotide + H2O <=> Nicotinate D-ribonucleoside + Orthophosphate (R03346, EC 3.1.3.5). Catalysed by 5'-nucleotidase: CCZ37_15580; 5'/3'-nucleotidase: CCZ37_02190; 5'-nucleotidase / UDP-sugar diphosphatase: ushA (CCZ37_09435).
* Nicotinate D-ribonucleoside <=> Nicotinate. Nicotinate D-ribonucleoside + Orthophosphate <=> Nicotinate + alpha-D-Ribose 1-phosphate + H+ (R02295, EC 2.4.2.1). Catalysed by purine-nucleoside phosphorylase: deoD (CCZ37_10265), deoD (CCZ37_18275).
* Deamino-NAD+ => Nicotinate D-ribonucleotide. Deamino-NAD+ + H2O <=> AMP + Nicotinate D-ribonucleotide (R03004, EC 3.6.1.22, 3.6.1.9). Catalysed by NAD+ diphosphatase: CCZ37_01060; nucleoside triphosphate diphosphatase: CCZ37_10735.
* NAD+ => Nicotinamide D-ribonucleotide. NAD+ + H2O <=> AMP + Nicotinamide D-ribonucleotide (R00103, EC 3.6.1.22, 3.6.1.9). Catalysed by NAD+ diphosphatase: CCZ37_01060; nucleoside triphosphate diphosphatase: CCZ37_10735.
* Nicotinamide D-ribonucleotide <=> NAD+. ATP + Nicotinamide D-ribonucleotide <=> Diphosphate + NAD+ (R00137, EC 2.7.7.18). Catalysed by nicotinate-nucleotide adenylyltransferase: CCZ37_14815.
* NAD+ => NADP+. ATP + NAD+ <=> ADP + NADP+ (R00104, EC 2.7.1.23). Catalysed by NAD+ kinase: ppnK (CCZ37_03565).
* NAD+ <=> NADP+. NADPH + NAD+ <=> NADP+ + NADH (R00112, EC 1.6.1.1). Catalysed by NAD(P) transhydrogenase: CCZ37_00805.
* NAD+ => Nicotinamide. NAD+ + Histone N6-acetyl-L-lysine + H2O <=> Nicotinamide + Histone-L-lysine + O-Acetyl-ADP-ribose + H+ (R10633, EC 2.3.1.286). Catalysed by NAD-dependent protein deacetylase/lipoamidase: CCZ37_06485.
* NAD+ => Nicotinamide. NAD+ + Protein N6-acetyl-L-lysine + H2O <=> Nicotinamide + Protein lysine + O-Acetyl-ADP-ribose + H+ (R10634, EC 2.3.1.286). Catalysed by NAD-dependent protein deacetylase/lipoamidase: CCZ37_06485.
* NAD+ <=> NADP+. NADPH + NAD+ + H+ <=> NADP+ + NADH + H+ (R13176, EC 7.1.1.1). Catalysed by proton-translocating NAD(P)+ transhydrogenase subunit alpha: CCZ37_15690; proton-translocating NAD(P)+ transhydrogenase subunit beta: CCZ37_15685.
* Nicotinamide D-ribonucleotide => Nicotinate D-ribonucleotide. Nicotinamide D-ribonucleotide + H2O <=> Nicotinate D-ribonucleotide + Ammonia (R02322, EC 3.5.1.42). Catalysed by nicotinamide-nucleotide amidase: CCZ37_02240.
* Nicotinamide D-ribonucleotide => Nicotinamide-beta-riboside. Nicotinamide D-ribonucleotide + H2O <=> Nicotinamide-beta-riboside + Orthophosphate (R02323, EC 3.1.3.5). Catalysed by 5'-nucleotidase: CCZ37_15580; 5'/3'-nucleotidase: CCZ37_02190; 5'-nucleotidase / UDP-sugar diphosphatase: ushA.
* Nicotinamide-beta-riboside <=> Nicotinamide. Nicotinamide-beta-riboside + Orthophosphate <=> Nicotinamide + alpha-D-Ribose 1-phosphate (R02294, EC 2.4.2.1). Catalysed by purine-nucleoside phosphorylase: deoD.

Modules complete in this genome:
* NAD biosynthesis, aspartate => quinolinate => NAD (M00115)
